DNA strand Elongation

Organism: Solanum lycopersicum
Source: Plant Reactome R-SLY-9675823; GO: DNA strand elongation involved in DNA replication (GO:0006271)

Inferred computationally, by protein orthology, from the curated rice pathway; names of forms and residue numbers follow that pathway's proteins.

Parent pathway: Synthesis of DNA
Contains the pathways:
- Lagging strand synthesis
- Leading strand synthesis

Participating genes (sub-pathways included) (15): DNApolalpha, LOC101243681, LOC101249468, LOC101252714, LOC101253010, LOC101255630, LOC101256637, LOC101258997, LOC101262116, LOC101266715, LOC101267918, LOC101268826, Solyc05g014540.3, Solyc06g060150.3, pcna